# Cysteine and methionine metabolism - Desulfurococcus mucosus
KEGG pathway dmu00270
Organism: Desulfurococcus mucosus (Prokaryotes > Archaea > Thermoproteota > Desulfurococcus)
Genes are placed on KEGG's reference pathway by orthology. The organism may not use every step.
Only part of this genome's gene assignments is listed here.
Class: Metabolism > Amino acid metabolism

Cysteine and methionine are sulfur-containing amino acids. Cysteine is synthesized from serine through different pathways in different organism groups. In bacteria and plants, cysteine is converted from serine (via acetylserine) by transfer of hydrogen sulfide. In animals, methionine-derived homocysteine is used as sulfur source and its condensation product with serine (cystathionine) is converted to cysteine. Cysteine is metabolized to pyruvate in multiple routes. Methionine is an essential amino acid, which animals cannot synthesize. In bacteria and plants, methionine is synthesized from aspartate. S-Adenosylmethionine (SAM), synthesized from methionine and ATP, is a methyl group donor in many important transfer reactions including DNA methylation for regulation of gene expression. SAM may also be used to regenerate methionine in the methionine salvage pathway.

Methionine degradation (module M00035, complete in this genome)
1. L-Methionine => S-Adenosyl-L-methionine. Orthophosphate + Diphosphate + S-Adenosyl-L-methionine <=> ATP + L-Methionine + H2O (R00177, EC 2.5.1.6). Catalysed by S-adenosylmethionine synthetase: Desmu_0195.
2. S-Adenosyl-L-methionine => S-Adenosyl-L-homocysteine. S-Adenosyl-L-methionine + DNA cytosine <=> S-Adenosyl-L-homocysteine + 5-Methylcytosine in DNA (R04858, EC 2.1.1.37). Catalysed by DNA (cytosine-5)-methyltransferase 1: Desmu_1255.
3. S-Adenosyl-L-homocysteine => L-Homocysteine. S-Adenosyl-L-homocysteine + H2O <=> Adenosine + L-Homocysteine (R00192, EC 3.13.2.1). Catalysed by adenosylhomocysteinase: Desmu_1251.
4. L-Serine + L-Homocysteine => L-Cystathionine. L-Serine + L-Homocysteine <=> L-Cystathionine + H2O (R01290, EC 4.2.1.22). Catalysed by cysteine synthase / O-phosphoserine sulfhydrylase / cystathionine beta-synthase: Desmu_0644.

Further reactions
  S-Adenosyl-L-methionine => S-Adenosylmethioninamine. S-Adenosyl-L-methionine + H+ <=> S-Adenosylmethioninamine + CO2 (R00178, EC 4.1.1.50). Catalysed by S-adenosylmethionine decarboxylase: Desmu_0164.
  S-Adenosylmethioninamine => 5'-Methylthioadenosine. S-Adenosylmethioninamine + Putrescine <=> 5'-Methylthioadenosine + Spermidine (R01920, EC 2.5.1.16). Catalysed by spermidine synthase: spermidine (Desmu_0684).
  5'-Methylthioadenosine => S-Methyl-5-thio-D-ribose 1-phosphate. 5'-Methylthioadenosine + Orthophosphate <=> Adenine + S-Methyl-5-thio-D-ribose 1-phosphate (R01402, EC 2.4.2.28). Catalysed by 5'-methylthioadenosine phosphorylase: Desmu_0016, Desmu_0854, Desmu_1057.
  S-Methyl-5-thio-D-ribose 1-phosphate <=> S-Methyl-5-thio-D-ribulose 1-phosphate (R04420, EC 5.3.1.23). Catalysed by methylthioribose-1-phosphate isomerase: Desmu_1198.
  O-Acetyl-L-serine + Hydrogen sulfide => L-Cysteine. O-Acetyl-L-serine + Hydrogen sulfide <=> L-Cysteine + Acetate (R00897, EC 2.5.1.47, 2.5.1.65). Catalysed by cysteine synthase: Desmu_0783; cysteine synthase / O-phosphoserine sulfhydrylase / cystathionine beta-synthase: Desmu_0644.
  3-Sulfino-L-alanine => 3-Sulfinylpyruvate. 3-Sulfino-L-alanine + 2-Oxoglutarate <=> 3-Sulfinylpyruvate + L-Glutamate (R02619, EC 2.6.1.1). Catalysed by aspartate aminotransferase: Desmu_0727.
  L-Cysteine <=> Mercaptopyruvate. L-Cysteine + 2-Oxoglutarate <=> Mercaptopyruvate + Glutamate (R00896, EC 2.6.1.1). Catalysed by aspartate aminotransferase: Desmu_0727.
  L-Cysteate <=> 3-Sulfopyruvate. L-Cysteate + 2-Oxoglutarate <=> 3-Sulfopyruvate + L-Glutamate (R02433, EC 2.6.1.1). Catalysed by aspartate aminotransferase: Desmu_0727.
  L-Serine => O-Phospho-L-serine. ADP + L-Serine <=> AMP + O-Phospho-L-serine (R12342, EC 2.7.1.226). Catalysed by L-serine kinase (ADP): Desmu_0904.
  O-Phospho-L-serine <=> 3-Phosphonooxypyruvate. O-Phospho-L-serine + 2-Oxoglutarate <=> 3-Phosphonooxypyruvate + L-Glutamate (R04173, EC 2.6.1.52). Catalysed by phosphoserine transaminase: Desmu_0906.
  3-Phosphonooxypyruvate <=> 3-Phospho-D-glycerate. 3-Phospho-D-glycerate + NAD+ <=> 3-Phosphonooxypyruvate + NADH + H+ (R01513, EC 1.1.1.95). Catalysed by D-3-phosphoglycerate dehydrogenase / 2-oxoglutarate reductase: Desmu_0905.
  O-Phospho-L-serine => L-Cysteine. O-Phospho-L-serine + Hydrogen sulfide <=> L-Cysteine + Orthophosphate (R07274, EC 2.5.1.47, 2.5.1.65). Catalysed by cysteine synthase: Desmu_0783; cysteine synthase / O-phosphoserine sulfhydrylase / cystathionine beta-synthase: Desmu_0644.

Modules complete in this genome
  Methionine degradation (M00035)
